Organism: Beta vulgaris
Source: MapMan bin assignment (PLAZA 5.0)

Subunit alpha (2):
EL10Ac6g13892 EL10Ac9g22554

Subunit beta (2):
EL10Ac3g05595 EL10Ac7g18077

MapMan bin: Photosynthesis > photophosphorylation > chlororespiration > NADH dehydrogenase-like (NDH) complex > assembly and maintenance > Cpn60 chaperonin heterodimer
Identifier: 1.1.8.1.6.2
Parent bin: Photosynthesis > photophosphorylation > chlororespiration > NADH dehydrogenase-like (NDH) complex > assembly and maintenance
Child terms with annotated genes: Photosynthesis > photophosphorylation > chlororespiration > NADH dehydrogenase-like (NDH) complex > assembly and maintenance > Cpn60 chaperonin heterodimer > subunit alpha (2); Photosynthesis > photophosphorylation > chlororespiration > NADH dehydrogenase-like (NDH) complex > assembly and maintenance > Cpn60 chaperonin heterodimer > subunit beta (2)
